Purine biosynthesis in Tropicibacter oceani YMD87

Genome GCF_029958925.1 (Alphaproteobacteria); 16 of 20 orthologous groups present.

- PurF, Glutamine phosphoribosylpyrophosphate amidotransferase (COG0034; EC 2.4.2.14): QF118_RS14250 (WP_282299712.1, 494 aa)
- PurD, Phosphoribosylamine-glycine ligase (COG0151; EC 6.3.4.13): QF118_RS15935 (WP_282300037.1, 420 aa)
- PurN, Folate-dependent phosphoribosylglycinamide formyltransferase (COG0299; EC 2.1.2.2): QF118_RS12920 (WP_282299466.1, 198 aa)
- PurL1, Phosphoribosylformylglycinamidine (FGAM) synthase, synthetase domain (COG0046; EC 6.3.5.3): QF118_RS14075 (WP_282299678.1, 719 aa)
- PurL2, Phosphoribosylformylglycinamidine (FGAM) synthase, glutamine amidotransferase domain (COG0047; EC 6.3.5.3): QF118_RS12085 (WP_282299308.1, 221 aa)
- PurS, Phosphoribosylformylglycinamidine (FGAM) synthase, PurS subunit (COG1828; EC 6.3.5.3): QF118_RS12075 (WP_282299306.1, 76 aa)
- PurM, Phosphoribosylaminoimidazole (AIR) synthetase (COG0150; EC 6.3.3.1): QF118_RS12925 (WP_282299467.1, 348 aa)
- PurK, Phosphoribosylaminoimidazole carboxylase (NCAIR synthetase) (COG0026; EC 6.3.4.18): QF118_RS01495 (WP_282300869.1, 356 aa)
- PurE, Phosphoribosylcarboxyaminoimidazole (NCAIR) mutase (COG0041; EC 5.4.99.18): QF118_RS01490 (WP_282300868.1, 164 aa)
- PurC, Phosphoribosylaminoimidazole-succinocarboxamide (SAICAR) synthase (COG0152; EC 6.3.2.6): QF118_RS12050 (WP_282299301.1, 253 aa)
- PurB, Adenylosuccinate lyase (COG0015; EC 4.3.2.2): QF118_RS04800 (WP_282301505.1, 441 aa), QF118_RS15140 (WP_282299878.1, 435 aa)
- PurH, Phosphoribosylaminoimidazolecarboxamide formyltransferase (AICAR transformylase) (COG0138; EC 2.1.2.3): QF118_RS00425 (WP_282300669.1, 529 aa)
- PurA, Adenylosuccinate synthase (COG0104; EC 6.3.4.4): QF118_RS15825 (WP_282300016.1, 431 aa)
- GuaB, IMP dehydrogenase/GMP reductase (COG0516; EC 1.1.1.205): QF118_RS13805 (WP_282299630.1, 482 aa)
- GuaA1, GMP synthase, glutamine amidotransferase domain (COG0518; EC 6.3.5.2): QF118_RS09985 (WP_282298921.1, 244 aa), QF118_RS14545 (WP_282302492.1, 519 aa), QF118_RS15905 (WP_282300031.1, 227 aa)
- GuaA2, GMP synthase, PP-ATPase domain/subunit (COG0519; EC 6.3.5.2): QF118_RS14545 (WP_282302492.1, 519 aa)
Not found in this genome: PurT (COG0027), PurU (COG0788), PurP (COG1759), PurO (COG3363)
